Murein Recycling in Phormidesmis priestleyi ULC007
Subsystem of EMBL GEMs Phormidesmis priestleyi ULC007, a genome-scale metabolic model of Phormidesmis priestleyi ULC007. It holds 29 reactions and 17 genes.
The model file names no subsystems; reactions are grouped by the subsystem or pathway that their identifiers have in BiGG, VMH, KEGG or MetaCyc, so a group may be only a fragment of its pathway.

1. D-alanine-D-alanine dipeptidase (ALAALAD), EC 3.4.13.22
   D-Alanyl-D-alanine + H2O => 2 D-Alanine  (cytosol)
   Genes: WP_073069717.1

2. Murein D,D-endopeptidase (murein5px4p) (periplasm) (MDDEP3pp)
   H2O + Two disacharide linked murein units, pentapeptide crosslinked tetrapeptide (A2pm->D-ala) (middle of chain) => Two linked disacharide pentapeptide and tetrapeptide murein units (uncrosslinked, middle of chain)  (periplasm)
   Genes: WP_073069900.1 or WP_073070699.1 or WP_073071707.1

3. Murein D,D-endopeptidase (murein4px4px4p) (periplasm) (MDDEP4pp)
   H2O + Three disacharide linked murein units (tetrapeptide crosslinked tetrapeptide (A2pm->D-ala) & tetrapeptide corsslinked tetrapeptide (A2pm->D-ala)) (middle of chain) => Three disacharide linked murein units (tetrapeptide crosslinked tetrapeptide (A2pm->D-ala), one uncrosslinked tetrapaptide) (middle of chain)  (periplasm)
   Genes: WP_073069900.1 or WP_073070699.1 or WP_073071707.1

4. Murein lytic transglycosylase (murein4px4p4p) (periplasm) (MLTGY4pp)
   Three disacharide linked murein units (tetrapeptide crosslinked tetrapeptide (A2pm->D-ala), one uncrosslinked tetrapaptide) (middle of chain) => N-Acetyl-D-glucosamine(anhydrous)N-Acetylmuramyl-tetrapeptide + Two disacharide linked murein units, tetrapeptide corsslinked tetrapeptide (A2pm->D-ala) (middle of chain)  (periplasm)
   Genes: WP_073069940.1 or WP_073074413.1

5. N-Acetyl-D-glucosamine(anhydrous)N-Acetylmuramyl-tetrapeptide amidase (periplasm) (AGM4PApp)
   N-Acetyl-D-glucosamine(anhydrous)N-Acetylmuramyl-tetrapeptide + H2O => L-alanine-D-glutamate-meso-2,6-diaminoheptanedioate-D-alanine + N-Acetyl-D-glucosamine(anhydrous)N-Acetylmuramic acid  (periplasm)
   Genes: WP_073070846.1

6. Tetrapeptide (LalaDgluMdapDala) transport via ABC system (periplasm) (4PEPTabcpp)
   ATP [cytosol] + H2O [cytosol] + L-alanine-D-glutamate-meso-2,6-diaminoheptanedioate-D-alanine [periplasm] => L-alanine-D-glutamate-meso-2,6-diaminoheptanedioate-D-alanine [cytosol] + ADP [cytosol] + H+ [cytosol] + Phosphate [cytosol]

7. Tetrapeptide L,D-carboxypeptidase (4PCP)
   L-alanine-D-glutamate-meso-2,6-diaminoheptanedioate-D-alanine + H2O => L-alanine-D-glutamate-meso-2,6-diaminoheptanedioate + D-Alanine  (cytosol)
   Genes: WP_073072426.1

8. UDP-N-acetylmuramate:L-alanyl-gamma-D-glutamyl-meso-diaminopimelate ligase (UM3PL)
   L-alanine-D-glutamate-meso-2,6-diaminoheptanedioate + ATP + UDP-N-acetylmuramate => ADP + H+ + Phosphate + UDP-N-acetylmuramoyl-L-alanyl-D-gamma-glutamyl-meso-2,6-diaminopimelate  (cytosol)

9. GlcNAc-anhMurNAc transport in via proton symport (periplasm) (AGMt2pp)
   N-Acetyl-D-glucosamine(anhydrous)N-Acetylmuramic acid [periplasm] + H+ [periplasm] => N-Acetyl-D-glucosamine(anhydrous)N-Acetylmuramic acid [cytosol] + H+ [cytosol]
   Genes: WP_073069775.1

10. N-Acetyl-D-glucosamine(anhydrous)N-Acetylmuramyl beta -1,4-N-acetylglucosaminidase (AGMH)
   N-Acetyl-D-glucosamine(anhydrous)N-Acetylmuramic acid + H2O => N-Acetyl-D-glucosamine + 1,6-anhydrous-N-Acetylmuramate  (cytosol)
   Genes: WP_073069887.1 or WP_073074264.1

11. N-acetylglucosamine kinase (ACGAMK), EC 2.7.1.59
   N-Acetyl-D-glucosamine + ATP => N-Acetyl-D-glucosamine 6-phosphate + ADP + H+  (cytosol)

12. 1,6-anhydrous-N-Acetylmuramate kinase (ANHMK)
   1,6-anhydrous-N-Acetylmuramate + ATP + H2O => N-acetylmuramate 6-phosphate + ADP + H+  (cytosol)
   Genes: WP_073074483.1

13. GlcNAc-anhMurNAc tetrapeptide transport in via proton symport (periplasm) (AGM4Pt2pp)
   N-Acetyl-D-glucosamine(anhydrous)N-Acetylmuramyl-tetrapeptide [periplasm] + H+ [periplasm] => N-Acetyl-D-glucosamine(anhydrous)N-Acetylmuramyl-tetrapeptide [cytosol] + H+ [cytosol]
   Genes: WP_073069775.1

14. N-Acetyl-D-glucosamine(anhydrous)N-Acetylmuramyl-tetrapeptide amidase (AGM4PA)
   N-Acetyl-D-glucosamine(anhydrous)N-Acetylmuramyl-tetrapeptide + H2O => L-alanine-D-glutamate-meso-2,6-diaminoheptanedioate-D-alanine + N-Acetyl-D-glucosamine(anhydrous)N-Acetylmuramic acid  (cytosol)
   Genes: WP_073070846.1

15. N-Acetyl-D-glucosamine(anhydrous)N-Acetylmuramyl-tetrapeptide L,D-carboxypeptidase (AGM4PCP)
   N-Acetyl-D-glucosamine(anhydrous)N-Acetylmuramyl-tetrapeptide + H2O => D-Alanine + N-Acetyl-D-glucosamine(anhydrous)N-Acetylmuramyl-tripeptide  (cytosol)
   Genes: WP_073072426.1

16. N-Acetyl-D-glucosamine(anhydrous)N-Acetylmuramyl-tripeptide amidase (AGM3PA)
   N-Acetyl-D-glucosamine(anhydrous)N-Acetylmuramyl-tripeptide + H2O => L-alanine-D-glutamate-meso-2,6-diaminoheptanedioate + N-Acetyl-D-glucosamine(anhydrous)N-Acetylmuramic acid  (cytosol)
   Genes: WP_073070846.1

17. N-Acetyl-D-glucosamine(anhydrous)N-Acetylmuramyl-tripeptide beta -1,4-N-acetylglucosaminidase (AGM3PH)
   N-Acetyl-D-glucosamine(anhydrous)N-Acetylmuramyl-tripeptide + H2O => N-Acetyl-D-glucosamine + 1,6-anhydrous-N-Acetylmuramyl-tripeptide  (cytosol)
   Genes: WP_073069887.1 or WP_073074264.1

18. Anhydrous-N-Acetylmuramyl-tripeptide amidase (AM3PA)
   1,6-anhydrous-N-Acetylmuramyl-tripeptide + H2O => L-alanine-D-glutamate-meso-2,6-diaminoheptanedioate + 1,6-anhydrous-N-Acetylmuramate  (cytosol)
   Genes: WP_073070846.1

19. N-Acetyl-D-glucosamine(anhydrous)N-Acetylmuramyl-tetrapeptide beta -1,4-N-acetylglucosaminidase (AGM4PH)
   N-Acetyl-D-glucosamine(anhydrous)N-Acetylmuramyl-tetrapeptide + H2O => N-Acetyl-D-glucosamine + 1,6-anhydrous-N-Acetylmuramyl-tetrapeptide  (cytosol)
   Genes: WP_073069887.1 or WP_073074264.1

20. Anhydrous-N-Acetylmuramyl-tetrapeptide amidase (AM4PA)
   1,6-anhydrous-N-Acetylmuramyl-tetrapeptide + H2O => L-alanine-D-glutamate-meso-2,6-diaminoheptanedioate-D-alanine + 1,6-anhydrous-N-Acetylmuramate  (cytosol)
   Genes: WP_073070846.1

21. Anhydrous-N-Acetylmuramyl-tetrapeptide L,D-carboxypeptidase (AM4PCP)
   1,6-anhydrous-N-Acetylmuramyl-tetrapeptide + H2O => D-Alanine + 1,6-anhydrous-N-Acetylmuramyl-tripeptide  (cytosol)
   Genes: WP_073072426.1

22. Murein D,D-endopeptidase (murein4px4p) (periplasm) (MDDEP1pp)
   H2O + Two disacharide linked murein units, tetrapeptide corsslinked tetrapeptide (A2pm->D-ala) (middle of chain) => Two linked disacharide tetrapeptide murein units (uncrosslinked, middle of chain)  (periplasm)
   Genes: WP_073069900.1 or WP_073070699.1 or WP_073071707.1

23. Murein lytic transglycosylase (murein4p4p) (periplasm) (MLTGY1pp)
   Two linked disacharide tetrapeptide murein units (uncrosslinked, middle of chain) => 2 N-Acetyl-D-glucosamine(anhydrous)N-Acetylmuramyl-tetrapeptide  (periplasm)
   Genes: WP_073069940.1 or WP_073074413.1

24. Murein L,D-endopeptidase (murein3px3p) (periplasm) (MLDEP1pp)
   H2O + Two disacharide linked murein units, tripeptide crosslinked tripeptide (A2pm->A2pm) (middle of chain) => Two linked disacharide tripeptide murein units (uncrosslinked, middle of chain)  (periplasm)
   Genes: WP_073069572.1 or WP_073069573.1 or WP_073070102.1 or WP_073074480.1 or WP_083582719.1

25. Murein lytic transglycosylase (murein3p3p) (periplasm) (MLTGY3pp)
   Two linked disacharide tripeptide murein units (uncrosslinked, middle of chain) => 2 N-Acetyl-D-glucosamine(anhydrous)N-Acetylmuramyl-tripeptide  (periplasm)
   Genes: WP_073069940.1 or WP_073074413.1

26. N-Acetyl-D-glucosamine(anhydrous)N-Acetylmuramyl-tripeptide amidase (periplasm) (AGM3PApp)
   N-Acetyl-D-glucosamine(anhydrous)N-Acetylmuramyl-tripeptide + H2O => L-alanine-D-glutamate-meso-2,6-diaminoheptanedioate + N-Acetyl-D-glucosamine(anhydrous)N-Acetylmuramic acid  (periplasm)
   Genes: WP_073070846.1

27. GlcNAc-anhMurNAc tripeptide transport in via proton symport (periplasm) (AGM3Pt2pp)
   N-Acetyl-D-glucosamine(anhydrous)N-Acetylmuramyl-tripeptide [periplasm] + H+ [periplasm] => N-Acetyl-D-glucosamine(anhydrous)N-Acetylmuramyl-tripeptide [cytosol] + H+ [cytosol]
   Genes: WP_073069775.1

28. Murein L,D-endopeptidase (murein5px3p) (periplasm) (MLDEP2pp)
   H2O + Two disacharide linked murein units, pentapeptide corsslinked tripeptide (A2pm->A2pm) (middle of chain) => Two linked disacharide pentapeptide and tripeptide murein units (uncrosslinked, middle of chain)  (periplasm)
   Genes: WP_073069572.1 or WP_073069573.1 or WP_073070102.1 or WP_073074480.1 or WP_083582719.1

29. Murein lytic transglycosylase (murein4p3p) (periplasm) (MLTGY2pp)
   Two linked disacharide tetrapeptide and tripeptide murein units (uncrosslinked, middle of chain) => N-Acetyl-D-glucosamine(anhydrous)N-Acetylmuramyl-tripeptide + N-Acetyl-D-glucosamine(anhydrous)N-Acetylmuramyl-tetrapeptide  (periplasm)
   Genes: WP_073069940.1 or WP_073074413.1

Genes: WP_073072426.1, WP_073070846.1, WP_073069887.1, WP_073074264.1, WP_073069775.1, WP_073069717.1, WP_073074483.1, WP_073069900.1, WP_073070699.1, WP_073071707.1, WP_073069572.1, WP_073069573.1, WP_073070102.1, WP_073074480.1, WP_083582719.1, WP_073069940.1, WP_073074413.1